Gut microbiome atlas model msp_1485, a genome-scale metabolic model of unclassified Christensenellaceae-Catabacteriaceae (metagenomic species pangenome msp_1485): subsystems with one or two reactions
The model file names no subsystems; reactions are grouped by the subsystem or pathway that their identifiers have in BiGG, VMH, KEGG or MetaCyc, so a group may be only a fragment of its pathway.

1. Pyrophosphate phosphohydrolase, EC 3.6.1.1
   H2O + PPi → 2 Phosphate + 2 H+  (cytosol)
Subsystem: (aminomethyl)phosphonate degradation

1. pyruvate:NAD+ 2-oxidoreductase (CoA-acetylating), EC 1.2.4.1, 1.8.1.4, 2.3.1.12, 1.2.1.51
   NAD + CoA + Pyruvate → NADH + CO2 + Acetyl-CoA  (cytosol)
Subsystem: pyruvate fermentation to acetate and lactate I

1. Superoxide:superoxide oxidoreductase, EC 1.15.1.1
   2 O2- → O2 + H2O2  (cytosol)
Subsystem: superoxide radicals degradation

1. D-Glucose-1-phosphate phosphohydrolase, EC 3.1.3.10
   H2O + Glucose-1-phosphate → Phosphate + D-Glucose + H+  (cytosol)
Subsystem: glucose and glucose-1-phosphate degradation

1. ATP:acetate phosphotransferase, EC 2.7.2.1, 2.7.2.15
   ADP + Acetylphosphate → ATP + Acetate + H+  (cytosol)
2. rxn01758
   H2O + NAD + 3-Sulfinoalanine → NADH + H+ + L-Cysteate  (cytosol)
Subsystem: Taurine and hypotaurine metabolism

1. L-Alanine racemase, EC 5.1.1.1
   L-Alanine ⇌ D-Alanine  (cytosol)
2. D-AlanineD-Alanine ligase (ADP-forming), EC 6.3.2.4
   ATP + 2 D-Alanine → ADP + Phosphate + H+ + Ala-Ala  (cytosol)
Subsystem: D-Alanine metabolism

1. (S)-3-Hydroxy-3-methylglutaryl-CoA acetoacetate-lyase, EC 4.1.3.4
   HMG-CoA ⇌ Acetyl-CoA + Acetoacetate  (cytosol)
2. Succinyl-CoA:3-oxo-acid CoA-transferase, EC 2.8.3.5
   Succinyl-CoA + Acetoacetate ⇌ Succinate + Acetoacetyl-CoA  (cytosol)
Subsystem: Synthesis and degradation of ketone bodies

1. 3'-Phospho-5'-adenylyl sulfate 3'(2')-phosphohydrolase, EC 3.1.3.7
   H2O + 3-phosphoadenylylsulfate → Phosphate + H+ + APS  (cytosol)
2. Sulfite:oxygen oxidoreductase, EC 1.8.3.1
   H2O + O2 + Sulfite → H2O2 + Sulfate + H+  (cytosol)
Subsystem: Sulfur metabolism

1. O-Acetyl-L-homoserine acetate-lyase (adding methanethiol), EC 2.5.1.49, 4.2.99.10
   MTTL + O-Acetyl-L-homoserine → Acetate + L-Methionine + H+  (cytosol)
Subsystem: S-methyl-5-thio-alpha-D-ribose 1-phosphate degradation II

1. D-Glucose:D-fructose oxidoreductase, EC 1.1.99.28
   D-Glucose + D-Fructose → Gluconolactone + Sorbitol  (cytosol)
Subsystem: sorbitol biosynthesis II

1. beta-Aminopropion aldehyde:NAD+ oxidoreductase, EC 1.2.1.3
   H2O + NAD + 3-Aminopropanal → NADH + 2 H+ + beta-Alanine  (cytosol)
Subsystem: beta-Alanine metabolism

1. Propanoate:CoA ligase (AMP-forming), EC 6.2.1.17, 6.2.1.1
   ATP + CoA + H+ + Propionate → PPi + AMP + Propionyl-CoA  (cytosol)
Subsystem: beta-alanine biosynthesis II

1. D-Fructose 6-phosphate:D-glyceraldehyde-3-phosphate glycolaldehyde, EC 2.2.1.1
   D-fructose-6-phosphate + Glyceraldehyde3-phosphate ⇌ D-Xylulose5-phosphate + D-Erythrose4-phosphate  (cytosol)
2. Sedoheptulose 1,7-bisphosphate D-glyceraldehyde-3-phosphate-lyase, EC 4.1.2.13
   Sedoheptulose 1,7-bisphosphate ⇌ Glycerone-phosphate + D-Erythrose4-phosphate  (cytosol)
Subsystem: Carbon fixation in photosynthetic organisms

1. 3-Carboxy-3-hydroxy-4-methylpentanoate 3-methyl-2-oxobutanoate-lyase, EC 2.3.3.13, 4.1.3.12
   H2O + Acetyl-CoA + 3-Methyl-2-oxobutanoate → CoA + H+ + 2-Isopropylmalate  (cytosol)
2. (R)-2,3-Dihydroxy-3-methylpentanoate hydro-lyase, EC 4.2.1.9
   2,3-Dihydroxy-3-methylvalerate → H2O + 3MOP  (cytosol)
Subsystem: Valine, leucine and isoleucine biosynthesis

1. ATP:carbamate phosphotransferase, EC 2.7.2.2
   ADP + Carbamoylphosphate → ATP + H+ + Carbamate  (cytosol)
Subsystem: Nitrogen metabolism

1. UDP galactose:undecaprenyl-phosphate galactose phosphotransferase, EC 2.7.8.6
   UDP-galactose + Undecaprenylphosphate ⇌ UMP + alpha-D-Galactosyl-diphosphoundecaprenol  (cytosol)
Subsystem: succinoglycan biosynthesis

1. D-Gluconate:NAD+ 5-oxidoreductase, EC 1.1.1.69
   NADH + H+ + 5-Dehydrogluconate → NAD + GLCN  (cytosol)
2. D-Gluconate:NADP+ 5-oxidoreductase, EC 1.1.1.69
   NADPH + H+ + 5-Dehydrogluconate → NADP + GLCN  (cytosol)
Subsystem: L-idonate degradation

1. ATP:Sedoheptulose 7-phosphate 1-phosphotransferase, EC 2.7.1.11
   ATP + Sedoheptulose7-phosphate → ADP + Sedoheptulose 1,7-bisphosphate  (cytosol)
Subsystem: sedoheptulose bisphosphate bypass

1. L-Aspartate-4-semialdehyde hydro-lyase (adding pyruvate and, EC 4.2.1.52
   Pyruvate + L-Aspartate4-semialdehyde → 2 H2O + H+ + Dihydrodipicolinate  (cytosol)
Subsystem: L-lysine biosynthesis I

1. (+)-neomenthol:NADP+ oxidoreductase, EC 1.1.1.208
   NADPH + H+ + l-Menthone → NADP + (+)-Neomenthol  (cytosol)
Subsystem: Monoterpenoid biosynthesis

1. 4-Nitrophenyl phosphate phosphohydrolase, EC 3.1.3.1, 3.1.3.2, 3.1.3.41
   H2O + 4-Nitrophenyl phosphate → Phosphate + H+ + PNP  (cytosol)
2. NADPH:p-benzoquinone oxidoreductase, EC 1.6.5.6, 1.6.5.2
   NADPH + H+ + Chinone → NADP + Quinol  (cytosol)
Subsystem: Aminobenzoate degradation

1. D-Arabinonate hydro-lyase, EC 4.2.1.5
   D-Arabinonate → H2O + 2-Dehydro-3-deoxy-D-xylonate  (cytosol)
Subsystem: superpathway of pentose and pentitol degradation

1. (7E,9E,11Z,14Z)-(5S,6S)-5,6-Epoxyicosa-7,9,11,14-tetraenoate, EC 3.3.2.6
   H2O + LTA4 → Leukotriene B4  (cytosol)
Subsystem: Arachidonic acid metabolism

1. 4-Trimethylammoniobutanal:NAD+ 1-oxidoreductase, EC 1.2.1.3, 1.2.1.47
   H2O + NAD + 4-Trimethylammoniobutanal → NADH + 2 H+ + gamma-butyrobetaine  (cytosol)
2. 5,10-Methylenetetrahydrofolate:glycine hydroxymethyltransferase, EC 2.1.2.1, 4.1.2.-
   Glycine + 4-Trimethylammoniobutanal ⇌ 3-Hydroxy-N6,N6,N6-trimethyl-L-lysine  (cytosol)
Subsystem: Lysine degradation

1. epsilon-Caprolactone lactonohydrolase, EC 3.1.1.17
   H2O + 2-Oxepanone → H+ + 6-Hydroxyhexanoate  (cytosol)
Subsystem: Caprolactam degradation

1. dTDP-4-amino-4,6-dideoxy-D-galactose:2-oxoglutarate aminotransferase, EC 2.6.1.59, 2.6.1.33
   2-Oxoglutarate + dTDP-4-amino-4,6-dideoxy-D-galactose → L-Glutamate + dTDP-4-oxo-6-deoxy-D-glucose  (cytosol)
Subsystem: enterobacterial common antigen biosynthesis

1. 3-Ketolactose galactohydrolase, EC 3.2.1.23
   H2O + 3-Ketolactose → beta-D-Glucose + 3-Keto-beta-D-galactose  (cytosol)
Subsystem: lactose degradation II

1. 2-Hydroxy-6-oxoocta-2,4,7-trienoate formylhydrolase, EC 3.7.1.9
   H2O + 2-Hydroxy-6-oxoocta-2,4,7-trienoate → H+ + Acrylate + Oxopent-4-enoate  (cytosol)
2. rxn03799, EC 2.8.3.12
   Acetyl-CoA + Acrylate ⇌ Acetate + Acrylyl-CoA  (cytosol)
Subsystem: Styrene degradation

1. 2-Hydroxy-5-methyl-cis,cis-muconic-semialdehyde formylhydrolase, EC 3.7.1.9
   H2O + 2-Hydroxy-5-methyl-cis,cis-muconic semialdehyde → Formate + H+ + 2-Hydroxy-cis-hex-2,4-dienoate  (cytosol)
Subsystem: Xylene degradation

1. Aldehyde:NAD+ oxidoreductase, EC 1.2.1.3
   H2O + NAD + Perillaldehyde → NADH + 2 H+ + Perillic acid  (cytosol)
2. 4-isopropenyl-7-methyloxepan-2-one lactonohydrolase, EC 3.1.1.83
   H2O + (4S,7R)-4-Isopropenyl-7-methyl-2-oxo-oxepanone → (3S)-6-Hydroxy-3-isopropenyl-heptanoate  (cytosol)
Subsystem: Limonene and pinene degradation

1. rxn04285, EC 2.6.1.89
   2-Oxoglutarate + dTDP-3-amino-3,6-dideoxy-D-glucose → L-Glutamate + dTDP-3-oxo-6-deoxy-D-glucose  (cytosol)
2. rxn04288, EC 2.6.1.-
   2-Oxoglutarate + dTDP-3-amino-3,4,6-trideoxy-D-glucose → L-Glutamate + dTDP-3-oxo-4,6-dideoxy-D-glucose  (cytosol)
Subsystem: Polyketide sugar unit biosynthesis

1. vestitone:NADP+ oxidoreductase, EC 1.3.1.45
   NADPH + H+ + 2'-Hydroformononetin ⇌ NADP + Vestitone  (cytosol)
Subsystem: Isoflavonoid biosynthesis

1. sedoheptulose-7-phosphate:D-glyceraldehyde-3-phosphate, EC 2.2.1.1
   ribose-5-phosphate + Aminofructose 6-phosphate → Sedoheptulose7-phosphate + Iminoerythrose 4-phosphate  (cytosol)
Subsystem: Biosynthesis of ansamycins

1. rxn04480
   H+ + Pyridoxamine phosphate + dTDP 1-ester with (6R)-5,6-dihydro-4-hydroxy-6-methyl-5-oxo-2H-pyran ⇌ Pyridoxal phosphate + dTDP-3-amino-2,3,6-trideoxy-D-threo-hexopyranos-4-ulose  (cytosol)
Subsystem: Biosynthesis of vancomycin group antibiotics

1. alcohol:NAD+ oxidoreductase, EC 1.1.1.1
   NADH + H+ + 1-Naphthaldehyde → NAD + 1-Naphthalenemethanol  (cytosol)
2. alcohol:NAD+ oxidoreductase, EC 1.1.1.1
   NADH + H+ + 2-Naphthaldehyde → NAD + (2-Naphthyl)methanol  (cytosol)
Subsystem: Naphthalene degradation

1. S-adenosyl-L-methionine:sarcosine N-methyltransferase, EC 2.1.1.156, 2.1.1.157
   S-Adenosyl-L-methionine + Sarcosine → S-Adenosyl-homocysteine + H+ + Dimethylglycine  (cytosol)
Subsystem: glycine betaine biosynthesis IV (from glycine)

1. fatty-acid--CoA ligase (tetradecanoate), EC 6.2.1.3
   ATP + CoA + H+ + Myristic acid → PPi + AMP + Myristoyl-CoA  (cytosol)
Subsystem: long-chain fatty acid activation

1. primary_alcohol:NAD+ oxidoreductase, EC 1.1.1.1, 1.1.1.71
   NADH + H+ + RCHO → NAD + 1-Alcohol  (cytosol)
2. Rubredoxin:NAD+ oxidoreductase, EC 1.18.1.1, 1.18.1.4
   NAD + Reduced rubredoxin ⇌ NADH + H+ + Oxidized rubredoxin  (cytosol)
Subsystem: Fatty Acid Degradation

1. GDPmannose:dolichyl-phosphate O-beta-D-mannosyltransferase, EC 2.4.1.83
   GDP-mannose + Dolichyl phosphate ⇌ GDP + Dolichyl phosphate D-mannose  (cytosol)
Subsystem: N-Glycan biosynthesis

1. Acetyl-CoA:1-alkyl-sn-glycero-3-phosphate 2-O-acetyltransferase, EC 2.3.1.51
   Acyl-CoA + 1-Alkyl-sn-glycero-3-phosphate → CoA + 2-Acyl-1-alkyl-sn-glycero-3-phosphate  (cytosol)
Subsystem: Ether lipid metabolism

1. rxn07456, EC 6.3.5.5
   2 ATP + NH3 + H2CO3 → 2 ADP + Phosphate + H+ + Carbamoylphosphate  (cytosol)
Subsystem: UREA CYCLE

1. D-Ala-D-Ala dipeptidase, EC 3.4.13.22, 3.4.17.14
   H2O + Ala-Ala ⇌ 2 D-Alanine  (cytosol)
Subsystem: vancomycin resistance I

1. rxn07573, EC 1.1.1.-
   NADPH + H+ + 3-Oxostearoyl-CoA → NADP + 3-Hydroxystearoyl-CoA  (cytosol)
Subsystem: Biosynthesis of unsaturated fatty acids

1. ATP:lipoate adenylyltransferase, EC 2.7.7.63
   ATP + H+ + Lipoate ⇌ PPi + Lipoyl-AMP  (cytosol)
2. rxn07585, EC 2.7.7.63
   Lipoyl-AMP + Apoprotein → AMP + H+ + Protein N6-(lipoyl)lysine  (cytosol)
Subsystem: Lipoic acid metabolism

1. fatty-acyl-ACP hydrolase, EC 3.1.2.14
   H2O + Palmitoyl-ACP → H+ + Palmitate + ACP  (cytosol)
Subsystem: superpathway of fatty acid biosynthesis II (plant)

1. Spermidine acetyltransferase, EC 2.3.1.57
   Acetyl-CoA + Spermidine → CoA + H+ + N1-Acetylspermidine  (cytosol)
Subsystem: spermine and spermidine degradation I

1. stearoyl-glycerol-3-phosphate O-acyltransferase, EC 2.3.1.15
   Glycerol-3-phosphate + strcoa → CoA + 1-octadecanoyl-sn-glycerol 3-phosphate  (cytosol)
Subsystem: superpathway of phospholipid biosynthesis I (bacteria)

1. beta-D-glucuronoside glucuronosohydrolase, EC 3.2.1.31
   H2O + Luteolin 7-O-[beta-D-glucuronosyl-(1->2)-beta-D-glucuronide]-4'-O-beta-D- glucuronide → Glucuronate + Luteolin 7-O-beta-D-diglucuronide  (cytosol)
Subsystem: Flavone and flavonol biosynthesis

1. 1,5-anhydro-D-mannitol:NADP+ oxidoreductase, EC 1.1.1.292
   NADPH + H+ + 1,5-Anhydro-D-fructose → NADP + 1,5-Anhydro-D-mannitol  (cytosol)
Subsystem: 1,5-anhydrofructose degradation

1. Monoethylglycinexylidide amidohydrolase, EC 3.1.1.1
   H2O + Monoethylglycinexylidide ⇌ H+ + 2,6-DMA + N-Ethylglycine  (cytosol)
Subsystem: Drug metabolism - cytochrome P450

1. acetyl-CoA:demethylphosphinothricin N-acetyltransferase, EC 2.3.1.-, 2.3.1.183
   Acetyl-CoA + Demethylphosphinothricin ⇌ CoA + N-Adpt  (cytosol)
Subsystem: Phosphonate and phosphinate metabolism

1. ATP synthase (four protons for one ATP) (periplasm), EC 3.6.3.14, 7.1.2.2
   ADP [cytosol] + Phosphate [cytosol] + 4 H+ [extracellularC] → H2O [cytosol] + ATP [cytosol] + 3 H+ [cytosol]
Subsystem: ATP biosynthesis

1. 4-Methyl-2-oxopentanoate:NAD+ oxidoreductase, EC 1.2.1.25
   ADP + Phosphate + Isovaleryl-CoA → ATP + CoA + Isovaleric acid  (cytosol)
Subsystem: L-leucine degradation I